Organism: Musa acuminata
Source: MapMan bin assignment (PLAZA 5.0)

Genes assigned to this bin (3):
- Ma09_g21580
- Ma01_g04180
- Ma02_g04790

MapMan bin: RNA biosynthesis > transcriptional regulation > transcription factor (ULT)
Identifier: 15.5.42
Parent bin: RNA biosynthesis > transcriptional regulation
